Organism: Manihot esculenta
Source: MapMan bin assignment (MapMan store resource 540)

P-coumarate:CoA ligase (5):
- LOC110613898 (4-coumarate:CoA ligase 1)
- LOC110621415 (4-coumarate--CoA ligase 2)
- LOC110622826 (4-coumarate--CoA ligase 2)
- LOC110626457 (4-coumarate--CoA ligase 1)
- LOC110631250 (4-coumarate--CoA ligase 2)

MapMan bin: Coenzyme metabolism > prenylquinone biosynthesis > 4-hydroxybenzoate biosynthesis
Identifier: 7.8.1
Parent bin: Coenzyme metabolism > prenylquinone biosynthesis
Child terms with annotated genes: Coenzyme metabolism > prenylquinone biosynthesis > 4-hydroxybenzoate biosynthesis > p-coumarate:CoA ligase (4CL) (5)
